Starch biosynthesis in Gossypium darwinii

Class: Glycan biosynthesis. Proteins placed by automatic annotation (unreviewed entries).

Member: glucose-1-phosphate adenylyltransferase (EC 2.7.7.27). Genes: ES288_D13G037400v1 (A0A5D1ZXP5), ES288_D11G169000v1 (A0A5D2ALR9), ES288_D09G253900v1 (A0A5D2BCZ1), ES288_D07G157200v1 (A0A5D2BZT7), ES288_D07G198900v1 (A0A5D2C0B7), ES288_D07G237300v1 (A0A5D2C2Z4), ES288_D05G212200v1 (A0A5D2CIJ4), ES288_D02G267300v1 (A0A5D2DKT1), ES288_A13G034100v1 (A0A5D2DVT2), ES288_A11G167200v1 (A0A5D2EL07), ES288_A09G252800v1 (A0A5D2FCM2), ES288_A07G154800v1 (A0A5D2FY83), ES288_A07G191700v1 (A0A5D2FY87), ES288_A07G228900v1 (A0A5D2FYJ8), ES288_A05G204700v1 (A0A5D2GHM0), ES288_A03G237000v1 (A0A5D2H7P6)
  alpha-D-glucose 1-phosphate + ATP + H(+) = ADP-alpha-D-glucose + diphosphate [RHEA:12120]
Member: starch synthase (EC 2.4.1.21). Genes: ES288_D10G013600v1 (A0A5D2AV91), ES288_D10G043800v1 (A0A5D2AZN7), ES288_D09G018000v1 (A0A5D2B4M3), ES288_D09G217900v1 (A0A5D2BCT0), ES288_D07G251500v1 (A0A5D2BZH5), ES288_D06G145800v1 (A0A5D2C6M4), ES288_D06G253400v1 (A0A5D2C9K6), ES288_D05G189200v1 (A0A5D2CH91), ES288_D04G001300v1 (A0A5D2CSC0), ES288_D03G038000v1 (A0A5D2D5B6), ES288_A10G014400v1 (A0A5D2EV49), ES288_A10G044200v1 (A0A5D2EX38), ES288_A09G018000v1 (A0A5D2F8P0), ES288_A09G217500v1 (A0A5D2FBI0), ES288_A07G242500v1 (A0A5D2G0K1), ES288_A06G240400v1 (A0A5D2GB19), ES288_A05G182600v1 (A0A5D2GIQ5), ES288_A05G464500v1 (A0A5D2GT54), ES288_A02G177000v1 (A0A5D2HGV1)
  [(1->4)-alpha-D-glucosyl](n) + ADP-alpha-D-glucose = [(1->4)-alpha-D-glucosyl](n+1) + ADP + H(+) [RHEA:18189]
Other members. Genes: ES288_D12G283000v1 (A0A5D2AFY9), ES288_D09G221300v1 (A0A5D2BBU0), ES288_D08G138500v1 (A0A5D2BPB6), ES288_D04G126900v1 (A0A5D2CW07), ES288_D02G122100v1 (A0A5D2DCU0), ES288_D01G251600v1 (A0A5D2DTL5), ES288_A12G273900v1 (A0A5D2EDG4), ES288_A09G220700v1 (A0A5D2FDQ7), ES288_A08G128700v1 (A0A5D2FL52), ES288_A04G017000v1 (A0A5D2GTU5), ES288_A04G093000v1 (A0A5D2GWP0), ES288_A02G107100v1 (A0A5D2HCC1), ES288_A01G238100v1 (A0A5D2HPY1)
